Organism: Chlamydomonas reinhardtii
Source: MapMan bin assignment (PLAZA 5.0)

Genes assigned to this bin (1):
- CHLRE_03g172050v5 (uncharacterized protein)

MapMan bin: DNA damage response > nucleotide excision repair (NER) > multi-functional TFIIh complex > core module > subunit TFB4
Identifier: 14.6.3.2.6
Parent bin: DNA damage response > nucleotide excision repair (NER) > multi-functional TFIIh complex > core module
